L-histidine biosynthesis in Escherichia coli APEC O1

Class: Amino-acid biosynthesis. Proteins placed by automatic annotation (unreviewed entries).

Sub-pathway: L-histidine from 5-phospho-alpha-D-ribose 1-diphosphate
Step 3 of 9: phosphoribosyl-AMP cyclohydrolase (EC 3.5.4.19); phosphoribosyl-ATP diphosphatase (EC 3.6.1.31). Genes: hisI (APECO1_1123, A0A0H2Z0B1)
  1-(5-phospho-beta-D-ribosyl)-5'-AMP + H2O = 1-(5-phospho-beta-D-ribosyl)-5-[(5-phospho-beta-D-ribosylamino)methylideneamino]imidazole-4-carboxamide [RHEA:20049]
  1-(5-phospho-beta-D-ribosyl)-ATP + H2O = 1-(5-phospho-beta-D-ribosyl)-5'-AMP + diphosphate + H(+) [RHEA:22828]
Step 5 of 9: imidazole glycerol-phosphate synthase (EC 4.3.2.10); glutaminase (EC 3.5.1.2). Genes: hisH (APECO1_1120, A0A0H2Z0A8)
  5-[(5-phospho-1-deoxy-D-ribulos-1-ylimino)methylamino]-1-(5-phospho-beta-D-ribosyl)imidazole-4-carboxamide + L-glutamine = D-erythro-1-(imidazol-4-yl)glycerol 3-phosphate + 5-amino-1-(5-phospho-beta-D-ribosyl)imidazole-4-carboxamide + L-glutamate + H(+) [RHEA:24793]
  L-glutamine + H2O = L-glutamate + NH4(+) [RHEA:15889]
Step 6 of 9: imidazoleglycerol-phosphate dehydratase (EC 4.2.1.19); histidinol-phosphatase (EC 3.1.3.15). Genes: hisB (APECO1_1119, A0A0H2Z0C2)
  D-erythro-1-(imidazol-4-yl)glycerol 3-phosphate = 3-(imidazol-4-yl)-2-oxopropyl phosphate + H2O [RHEA:11040]
  L-histidinol phosphate + H2O = L-histidinol + phosphate [RHEA:14465]
Step 9 of 9: histidinol dehydrogenase (EC 1.1.1.23). Genes: hisD (APECO1_1117, A0A0H2Z076)
  L-histidinol + 2 NAD(+) + H2O = L-histidine + 2 NADH + 3 H(+) [RHEA:20641]
